# Valine, leucine and isoleucine degradation - Methanococcoides burtonii
KEGG pathway mbu00280
Organism: Methanococcoides burtonii (Prokaryotes > Archaea > Methanobacteriota > Methanococcoides)
Projected from a reference pathway through KEGG orthologs, so not all of it need apply to this organism.
Class: Metabolism > Amino acid metabolism

[Reactions]
L-Leucine <=> 4-Methyl-2-oxopentanoate. L-Leucine + 2-Oxoglutarate <=> 4-Methyl-2-oxopentanoate + L-Glutamate (R01090, EC 2.6.1.42). Catalysed by branched-chain amino acid aminotransferase: ilvE (Mbur_1543).
4-Methyl-2-oxopentanoate => 3-Methylbutanoyl-CoA. 4-Methyl-2-oxopentanoate + CoA + 2 Oxidized ferredoxin <=> 3-Methylbutanoyl-CoA + CO2 + 2 Reduced ferredoxin + H+ (R08566, EC 1.2.7.7). Catalysed by 2-oxoisovalerate ferredoxin oxidoreductase alpha subunit: Mbur_0606; 2-oxoisovalerate ferredoxin oxidoreductase beta subunit: Mbur_0605; 2-oxoisovalerate ferredoxin oxidoreductase delta subunit: Mbur_0607.
Acetyl-CoA <=> Acetoacetyl-CoA. 2 Acetyl-CoA <=> CoA + Acetoacetyl-CoA (R00238, EC 2.3.1.9). Catalysed by acetyl-CoA C-acetyltransferase: Mbur_1933.
Acetyl-CoA + Acetoacetyl-CoA => (S)-3-Hydroxy-3-methylglutaryl-CoA. (S)-3-Hydroxy-3-methylglutaryl-CoA + CoA <=> Acetyl-CoA + H2O + Acetoacetyl-CoA (R01978, EC 2.3.3.10). Catalysed by hydroxymethylglutaryl-CoA synthase: Mbur_1932.
L-Valine <=> 3-Methyl-2-oxobutanoic acid. L-Valine + 2-Oxoglutarate <=> 3-Methyl-2-oxobutanoic acid + L-Glutamate (R01214, EC 2.6.1.42). Catalysed by branched-chain amino acid aminotransferase: ilvE.
3-Methyl-2-oxobutanoic acid => 2-Methylpropanoyl-CoA. 3-Methyl-2-oxobutanoic acid + CoA + 2 Oxidized ferredoxin <=> 2-Methylpropanoyl-CoA + CO2 + 2 Reduced ferredoxin + H+ (R07160, EC 1.2.7.7). Catalysed by 2-oxoisovalerate ferredoxin oxidoreductase alpha subunit: Mbur_0606; 2-oxoisovalerate ferredoxin oxidoreductase beta subunit: Mbur_0605; 2-oxoisovalerate ferredoxin oxidoreductase delta subunit: Mbur_0607.
(S)-3-Methyl-2-oxopentanoic acid => (S)-2-Methylbutanoyl-CoA. (S)-3-Methyl-2-oxopentanoic acid + CoA + 2 Oxidized ferredoxin <=> (S)-2-Methylbutanoyl-CoA + CO2 + 2 Reduced ferredoxin + H+ (R08567, EC 1.2.7.7). Catalysed by 2-oxoisovalerate ferredoxin oxidoreductase alpha subunit: Mbur_0606; 2-oxoisovalerate ferredoxin oxidoreductase beta subunit: Mbur_0605; 2-oxoisovalerate ferredoxin oxidoreductase delta subunit: Mbur_0607.
L-Isoleucine <=> (S)-3-Methyl-2-oxopentanoic acid. L-Isoleucine + 2-Oxoglutarate <=> (S)-3-Methyl-2-oxopentanoic acid + L-Glutamate (R02199, EC 2.6.1.42). Catalysed by branched-chain amino acid aminotransferase: ilvE.
